Organism: Physcomitrium patens
Source: MapMan bin assignment (MapMan store resource 542)

Genes assigned to this bin (10):
pp3c10_20380v3.1, pp3c15_3560v3.1, pp3c17_2850v3.1, pp3c2_29090v3.1, pp3c3_24510v3.1, pp3c3_37220v3.1, pp3c7_22570v3.1, pp3c8_2930v3.1, pp3c8_2940v3.1, pp3c9_4700v3.1

MapMan bin: Protein homeostasis > ubiquitin-proteasome system > N-degron pathways > Arg/N-degron pathway > Arg/N-recognin activities > type-I-residues E3 ubiquitin ligase (PRT6)
Identifier: 19.2.1.2.2.1
Parent bin: Protein homeostasis > ubiquitin-proteasome system > N-degron pathways > Arg/N-degron pathway > Arg/N-recognin activities
